Gluconeogenesis in Sulfitobacter marinus

Class: Carbohydrate biosynthesis. Proteins placed by automatic annotation (unreviewed entries).

Member: glucose-6-phosphate isomerase (EC 5.3.1.9). Genes: pgi (SAMN04488040_0996, A0A1I6QWA3)
  alpha-D-glucose 6-phosphate = beta-D-fructose 6-phosphate [RHEA:11816]
Member: triose-phosphate isomerase (EC 5.3.1.1). Genes: tpiA (SAMN04488040_0585, A0A1I6Q994), SAMN04488040_0879 (A0A1I6QRB5)
  D-glyceraldehyde 3-phosphate = dihydroxyacetone phosphate [RHEA:18585]
Member: phosphoenolpyruvate carboxykinase (ATP) (EC 4.1.1.49). Genes: pckA (SAMN04488040_3424, A0A1I6VL38)
  oxaloacetate + ATP = phosphoenolpyruvate + ADP + CO2 [RHEA:18617]
Member: pyruvate carboxylase (EC 6.4.1.1). Genes: SAMN04488040_1701 (A0A1I6S231)
  hydrogencarbonate + pyruvate + ATP = oxaloacetate + ADP + phosphate + H(+) [RHEA:20844]
